A KEGG organism pathway
Organism: Xiashengella succiniciproducens (Prokaryotes > Bacteria > Bacteroidota > Xiashengella)
Projected from a reference pathway through KEGG orthologs, so not all of it need apply to this organism.

## Reactions
  Succinate + Quinone => Fumarate + Hydroquinone. Quinone + Succinate <=> Hydroquinone + Fumarate (R02164, EC 1.3.5.1). Catalysed by succinate dehydrogenase flavoprotein subunit: M9189_12685; succinate dehydrogenase iron-sulfur subunit: M9189_12680; succinate dehydrogenase cytochrome b subunit: M9189_12690.
  Ubiquinone + NADH + H+ => Ubiquinol + NAD+. Ubiquinone + NADH + H+ + 4 H+ <=> Ubiquinol + NAD+ + 4 H+ (R11945, EC 7.1.1.2). Catalysed by NADH-quinone oxidoreductase subunit A: M9189_10960; NADH-quinone oxidoreductase subunit B: M9189_10965; NADH-quinone oxidoreductase subunit H: nuoH (M9189_10980); NADH-quinone oxidoreductase subunit I: M9189_10985; NADH-quinone oxidoreductase subunit J: M9189_10990; NADH-quinone oxidoreductase subunit K: nuoK (M9189_10995); NADH-quinone oxidoreductase subunit L: nuoL (M9189_11000); NADH-quinone oxidoreductase subunit M: M9189_11005; NADH-quinone oxidoreductase subunit N: M9189_11010; NADH-quinone oxidoreductase subunit C/D: M9189_10975.

## Other genes on the map
  M9189_11785: NAD(P)/FAD-dependent oxidoreductase [K03885; EC 1.6.5.9]
  M9189_01925: cytochrome ubiquinol oxidase subunit I [K00425; EC 7.1.1.7]
  cydB (M9189_01920): cytochrome d ubiquinol oxidase subunit II [K00426; EC 7.1.1.7]
  atpA (M9189_00715): F0F1 ATP synthase subunit alpha [K02111; EC 7.1.2.2, 7.2.2.1]
  atpD (M9189_00575): F0F1 ATP synthase subunit beta [K02112; EC 7.1.2.2, 7.2.2.1]
  atpG (M9189_00720): ATP synthase F1 subunit gamma [K02115]
  atpH (M9189_00710): ATP synthase F1 subunit delta [K02113]
  atpC (M9189_00585): ATP synthase F1 subunit epsilon [K02114]
  atpB (M9189_00695): F0F1 ATP synthase subunit A [K02108]
  atpF (M9189_00705): F0F1 ATP synthase subunit B [K02109]
  atpE (M9189_00700): ATP synthase F0 subunit C [K02110]
  M9189_09795: V-type ATP synthase subunit A [K02117; EC 7.1.2.2, 7.2.2.1]
  M9189_09790: V-type ATP synthase subunit B [K02118]
  M9189_09785: V-type ATP synthase subunit D [K02120]
  M9189_09805: V-type ATP synthase subunit E [K02121]
  M9189_09780: V-type ATP synthase subunit I [K02123]
  M9189_09775: V-type ATP synthase subunit K [K02124]
  M9189_01145: inorganic pyrophosphatase [K01507; EC 3.6.1.1]
  ppk1 (M9189_10265): polyphosphate kinase 1 [K00937; EC 2.7.4.1]

The pathway described above: Oxidative phosphorylation - Xiashengella succiniciproducens
KEGG pathway alkq00190
Class: Metabolism > Energy metabolism

## Modules complete in this genome
  F-type ATPase, prokaryotes and chloroplasts (M00157)
